Organism: Arabidopsis thaliana
Source: MapMan bin assignment (Mercator4 X4, Ensembl Plants 39)

Genes assigned to this bin (2):
- chr31 (chromatin remodeling 31)
- CHR40 (chromatin remodeling 40)

MapMan bin: RNA biosynthesis > siRNA biogenesis > CLSY3/4 regulator protein
Identifier: 15.5.5
Parent bin: RNA biosynthesis > siRNA biogenesis
